Aminoacyl-tRNA synthetases in Rhodomicrobium vannielii ATCC 17100

Genome GCF_000166055.1 (Alphaproteobacteria); 22 of 26 orthologous groups present.

- AlaS, Alanyl-tRNA synthetase (COG0013; EC 6.1.1.7): RVAN_RS15185 (WP_013420596.1, 894 aa)
- ArgS, Arginyl-tRNA synthetase (COG0018; EC 6.1.1.19): RVAN_RS08490 (WP_013419333.1, 585 aa)
- AspS, Aspartyl-tRNA synthetase (COG0173; EC 6.1.1.12): RVAN_RS04270 (WP_041788261.1, 596 aa)
- CysS, Cysteinyl-tRNA synthetase (COG0215; EC 6.1.1.16): RVAN_RS08405 (WP_013419316.1, 449 aa)
- GatA, Asp-tRNAAsn/Glu-tRNAGln amidotransferase A subunit or related amidase (COG0154; EC 6.3.5.7): RVAN_RS07965 (WP_049779603.1, 523 aa), RVAN_RS13195 (WP_013420214.1, 490 aa)
- GatB, Asp-tRNAAsn/Glu-tRNAGln amidotransferase B subunit (COG0064): RVAN_RS07950 (WP_013419229.1, 491 aa)
- GatC, Asp-tRNAAsn/Glu-tRNAGln amidotransferase C subunit (COG0721): RVAN_RS07970 (WP_013419233.1, 98 aa)
- GlyS, Glycyl-tRNA synthetase beta subunit (COG0751; EC 6.1.1.14): RVAN_RS13275 (WP_013420226.1, 721 aa)
- GlyQ, Glycyl-tRNA synthetase alpha subunit (COG0752; EC 6.1.1.14): RVAN_RS00490 (WP_013417796.1, 312 aa)
- HisS, Histidyl-tRNA synthetase (COG0124; EC 6.1.1.21): RVAN_RS11915 (WP_013419970.1, 473 aa)
- IleS, Isoleucyl-tRNA synthetase (COG0060; EC 6.1.1.5): RVAN_RS04250 (WP_013418531.1, 1039 aa)
- LeuS, Leucyl-tRNA synthetase (COG0495; EC 6.1.1.4): RVAN_RS14390 (WP_013420439.1, 870 aa)
- LysS, Lysyl-tRNA synthetase (class I) (COG1384; EC 6.1.1.6): RVAN_RS05605 (WP_013418788.1, 529 aa)
- MetG, Methionyl-tRNA synthetase (COG0143; EC 6.1.1.10): RVAN_RS11775 (WP_013419942.1, 523 aa)
- PheS, Phenylalanyl-tRNA synthetase alpha subunit (COG0016; EC 6.1.1.20): RVAN_RS04065 (WP_013418494.1, 367 aa)
- PheT, Phenylalanyl-tRNA synthetase beta subunit (COG0072; EC 6.1.1.20): RVAN_RS05230 (WP_013418718.1, 806 aa)
- ProS, Prolyl-tRNA synthetase (COG0442; EC 6.1.1.15): RVAN_RS17750 (WP_013421077.1, 514 aa)
- SerS, Seryl-tRNA synthetase (COG0172; EC 6.1.1.11): RVAN_RS07940 (WP_013419227.1, 461 aa)
- TrpS, Tryptophanyl-tRNA synthetase (COG0180; EC 6.1.1.2): RVAN_RS05895 (WP_041788411.1, 345 aa)
- TyrS, Tyrosyl-tRNA synthetase (COG0162; EC 6.1.1.1): RVAN_RS00370 (WP_013417771.1, 420 aa)
- ThrS, Threonyl-tRNA synthetase (COG0441; EC 6.1.1.3): RVAN_RS05120 (WP_013418697.1, 640 aa)
- ValS, Valyl-tRNA synthetase (COG0525; EC 6.1.1.9): RVAN_RS00280 (WP_013417752.1, 942 aa)
Not found in this genome: AsnS (COG0017), GRS1 (COG0423), LysU (COG1190), SepRS (COG2024)
